MapMan bin: Cytoskeleton organisation > actin and tubulin folding > Prefoldin co-chaperone complex > component PFD6
Species: Daucus carota
Database: MapMan bin assignment (PLAZA 5.0)
Identifier: 20.3.2.6
Parent bin: Cytoskeleton organisation > actin and tubulin folding > Prefoldin co-chaperone complex

Genes assigned to this bin (1):
- DCAR_027919
